L-threonine biosynthesis in Ulvibacterium marinum

Class: Amino-acid biosynthesis. Proteins placed by automatic annotation (unreviewed entries).

Sub-pathway: L-threonine from L-aspartate
Step 1 of 5: aspartate kinase (EC 2.7.2.4). Genes: D7Z94_00325 (A0A3B0CCK9)
  L-aspartate + ATP = 4-phospho-L-aspartate + ADP [RHEA:23776]
Step 1 of 5: aspartate kinase (EC 2.7.2.4); homoserine dehydrogenase (EC 1.1.1.3). Genes: D7Z94_22560 (A0A3B0C1B8), D7Z94_20555 (A0A3B0C2Y1)
  L-aspartate + ATP = 4-phospho-L-aspartate + ADP [RHEA:23776]
  L-homoserine + NAD(+) = L-aspartate 4-semialdehyde + NADH + H(+) [RHEA:15757]
  L-homoserine + NADP(+) = L-aspartate 4-semialdehyde + NADPH + H(+) [RHEA:15761]
Step 2 of 5: aspartate-semialdehyde dehydrogenase (EC 1.2.1.11). Genes: asd (D7Z94_03695, A0A3B0CG80)
  L-aspartate 4-semialdehyde + phosphate + NADP(+) = 4-phospho-L-aspartate + NADPH + H(+) [RHEA:24284]
Step 4 of 5: homoserine kinase (EC 2.7.1.39). Genes: thrB (D7Z94_22565, A0A3B0BYS8)
  L-homoserine + ATP = O-phospho-L-homoserine + ADP + H(+) [RHEA:13985]
Step 5 of 5: threonine synthase (EC 4.2.3.1). Genes: D7Z94_22570 (A0A3B0BZV3)
  O-phospho-L-homoserine + H2O = L-threonine + phosphate [RHEA:10840]
